# Bacterial invasion of epithelial cells - Oenanthe melanoleuca (Eastern black-eared wheatear)
KEGG pathway oma05100
Organism: Oenanthe melanoleuca (Eastern black-eared wheatear) (Eukaryotes > Animals > Birds > Passeriformes)
Derived from the reference map by orthology, which does not show that the pathway is active here.
Class: Human Diseases > Infectious disease: bacterial

[Interactions and regulation (reference wiring, genes placed by orthology)]
* CDH1/130257950 [CDH1] activates CTNNB1.
* CTNNB1 is linked to CTNNA2/CTNNA3/CTNNA1 and ARHGAP10 (relation type not given).
* ARHGAP10 activates ACTB/ACTG1/130257313 [ACTB_G1].
* CBL ubiquitinates MET.
* MET phosphorylates GAB1.
* GAB1 activates PIK3R3 group (PIK3R3, PIK3R2, PIK3R1, PIK3CA, PIK3CB, PIK3CD) and CRKL/CRK.
* PIK3R3 group activates CDC42.
* CDC42 activates WASL.
* WASL activates ACTR2 group (ACTR2, ACTR3B, ACTR3, ARPC5, ARPC5L, ARPC3, ARPC1A, ARPC1B, ARPC2).
* ACTR2 group activates ACTB/ACTG1/130257313 [ACTB_G1].
* CRKL/CRK activates DOCK1.
* DOCK1 activates RAC1/130259143 [RAC1].
* RAC1/130259143 [RAC1] activates WASF1/WASF2.
* WASF1/WASF2 activates ACTR2 group.
* SRC activates CTTN/130248423 [CTTN] and PTK2.
* CTTN/130248423 [CTTN] activates DNM3/DNM1/DNM2.
* PTK2 activates BCAR1.
* BCAR1 phosphorylates PXN.
* PXN activates ACTB/ACTG1/130257313 [ACTB_G1].
* FN1 activates ITGB1.
* ITGB1 activates ILK.
* ILK phosphorylates PXN.
* 130256761 [ARHGEF26] activates RHOG/130253152 [RHOG].
* RHOG/130253152 [RHOG] activates ELMO1/ELMO2/ELMO3.
* ELMO1/ELMO2/ELMO3 activates DOCK1.
* RHOA activates ACTB/ACTG1/130257313 [ACTB_G1].
* VCL activates ACTB/ACTG1/130257313 [ACTB_G1].

[Genes]
* PIK3CA (130256737): phosphatidylinositol 4,5-bisphosphate 3-kinase catalytic subunit alpha isoform [K00922; EC 2.7.1.153]
* PIK3CB (130256770): LOW QUALITY PROTEIN: phosphatidylinositol 4,5-bisphosphate 3-kinase catalytic subunit beta isoform [K00922; EC 2.7.1.153]
* PIK3CD (130261585): phosphatidylinositol 4,5-bisphosphate 3-kinase catalytic subunit delta isoform isoform X1 [K00922; EC 2.7.1.153]
* DNM3 (130256311): dynamin-3 isoform X1 [K01528; EC 3.6.5.5]
* DNM1 (130260127): dynamin-1 isoform X1 [K01528; EC 3.6.5.5]
* CTNNB1 (130249114): catenin beta 1 [K02105]
* PIK3R3 (130256118): phosphatidylinositol 3-kinase regulatory subunit gamma isoform X1 [K02649]
* PIK3R2 (130264528): phosphatidylinositol 3-kinase regulatory subunit beta [K02649]
* PIK3R1 (130265049): phosphatidylinositol 3-kinase regulatory subunit alpha isoform X1 [K02649]
* RAC1 (130259060): ras-related C3 botulinum toxin substrate 1 [K04392]
* 130259143: ras-related C3 botulinum toxin substrate 1 [K04392]
* CDC42 (130261836): cell division control protein 42 homolog [K04393]
* CRKL (130259627): C-crk adapter molecule crk [K04438]
* CRK (130260944): C-crk adapter molecule crk [K04438]
* RHOA (130258181): transforming protein RhoA [K04513]
* CLTA (130264663): clathrin light chain A isoform X1 [K04644]
* CLTB (130258669): clathrin light chain B isoform X1 [K04645]
* CLTCL1 (130259601): clathrin heavy chain 2 isoform X1 [K04646]
* CLTC (130261058): clathrin heavy chain 1 [K04646]
* CBL (130262502): E3 ubiquitin-protein ligase CBL isoform X1 [K04707; EC 2.3.2.27]
* MET (130266136): hepatocyte growth factor receptor isoform X1 [K05099; EC 2.7.10.1]
* CDH1 (130257946): cadherin-1 [K05689]
* 130257950: cadherin-1-like [K05689]
* CTNNA2 (130252502): catenin alpha-2 isoform X1 [K05691]
* CTNNA3 (130254689): catenin alpha-3 isoform X1 [K05691]
* CTNNA1 (130258629): catenin alpha-1 isoform X1 [K05691]
* 130257313: actin, cytoplasmic type 5 [K05692]
* ACTB (130259054): actin, cytoplasmic 1 [K05692]
* ACTG1 (130260338): actin, cytoplasmic 2 [K05692]
* VCL (130266848): vinculin isoform X1 [K05700]
* SRC (130261238): proto-oncogene tyrosine-protein kinase Src isoform X1 [K05704; EC 2.7.10.2]
* FN1 (130255380): LOW QUALITY PROTEIN: fibronectin [K05717]
* ITGB1 (130249171): integrin beta-1 isoform X1 [K05719]
* PTK2 (130248859): focal adhesion kinase 1 isoform X1 [K05725; EC 2.7.10.2]
* BCAR1 (130257874): breast cancer anti-estrogen resistance 1 [K05726]
* WASF2 (130262246): actin-binding protein WASF2 [K05748]
* WASF1 (130251106): actin-binding protein WASF1 isoform X1 [K05753]
* ARPC5 (130256040): actin-related protein 2/3 complex subunit 5 [K05754]
* ARPC5L (130260036): LOW QUALITY PROTEIN: actin-related protein 2/3 complex subunit 5-like protein [K05754]
* ARPC3 (130259703): actin-related protein 2/3 complex subunit 3 [K05756]
* ARPC1A (130259079): actin-related protein 2/3 complex subunit 1A [K05757]
* ARPC1B (130259080): actin-related protein 2/3 complex subunit 1B [K05757]
* ARPC2 (130255431): actin-related protein 2/3 complex subunit 2 [K05758]
* PXN (130259660): paxillin [K05760]
* 130248423: hematopoietic lineage cell-specific protein-like isoform X1 [K06106]
* CTTN (130254052): src substrate cortactin isoform X1 [K06106]
* ILK (130248281): integrin-linked protein kinase [K06272; EC 2.7.11.1]
* CAV1 (130261604): caveolin-1 isoform X1 [K06278]
* SHC1 (130263184): SHC-transforming protein 1 [K06279]
* RHOG (130250948): Ras homolog gene family, member G [K07863]
* 130253152: Ras homolog gene family, member G [K07863]
* GAB1 (130252273): GRB2-associated-binding protein 1 [K09593]
* ELMO1 (130248970): engulfment and cell motility protein 1 [K12366]
* CAV2 (130261598): caveolin-2 [K12958]
* CAV3 (130258305): caveolin-3 [K12959]
* DOCK1 (130254713): dedicator of cytokinesis protein 1 isoform X1 [K13708]
* MAD2L2 (130261579): mitotic spindle assembly checkpoint protein MAD2B [K13728]
* ARHGAP10 (130252825): rho GTPase-activating protein 10 isoform X1 [K13736]
* CD2AP (130250984): CD2-associated protein [K13738]
* 130256761: rho guanine nucleotide exchange factor 26-like [K13744]
* SEPTIN12 (130259101): septin-12 isoform X1 [K16938]
* SEPTIN9 (130260520): septin-9 isoform X1 [K16938]
* SEPTIN3 (130262253): neuronal-specific septin-3 isoform X1 [K16938]
* SEPTIN11 (130251972): septin-11 isoform X1 [K16939]
* SEPTIN6 (130252979): septin-6 isoform X1 [K16939]
* SEPTIN8 (130258644): septin-8 isoform X1 [K16939]
* SEPTIN2 (130257023): septin-2 [K16942]
* 130259580: septin-2 [K16942]
* ACTR2 (130250728): actin-related protein 2 [K17260]
* SHC2 (130264447): SHC-transforming protein 2 [K17447]
* SHC3 (130265527): SHC-transforming protein 3 [K17448]
* SHC4 (130257341): SHC-transforming protein 4 [K17449]
* ACTR3B (130249899): actin-related protein 3B [K18584]
* ACTR3 (130255432): actin-related protein 3 [K18584]
* ELMO2 (130261308): engulfment and cell motility protein 2 [K18985]
* ELMO3 (130257656): engulfment and cell motility protein 3 [K19241]
* DNM2 (130262715): dynamin-2 isoform X1 [K23484; EC 3.6.5.5]
* WASL (130263721): actin nucleation-promoting factor WASL isoform X1 [K23612]
